Organism: Allium sativum
Source: MapMan bin assignment (PLAZA 5.0)

Regulatory protein (1):
Asa4G05272

NPR1-interactive transcription factor (2):
Asa1G00060 Asa3G01569

Regulatory protein (1):
Asa4G00454

Regulatory protein (8):
Asa3G03384, Asa8G00791, Asa2G00452, Asa8G03914, Asa8G05834, Asa6G05705, Asa8G05837, Asa8G04026

Pipecolic acid metabolism (9):
Asa2G00563 Asa2G00564 Asa2G00566 Asa2G05158 Asa3G03464 Asa3G03465 Asa3G03466 Asa4G05903 Asa7G04100

MapMan bin: External stimuli response > pathogen > defense mechanisms > systemic acquired resistance (SAR)
Identifier: 26.9.3.1
Parent bin: External stimuli response > pathogen > defense mechanisms
Child terms with annotated genes: External stimuli response > pathogen > defense mechanisms > systemic acquired resistance (SAR) > regulatory protein (NPR1) (1); External stimuli response > pathogen > defense mechanisms > systemic acquired resistance (SAR) > NPR1-interactive transcription factor (TGA) (2); External stimuli response > pathogen > defense mechanisms > systemic acquired resistance (SAR) > regulatory protein (SNI1) (1); External stimuli response > pathogen > defense mechanisms > systemic acquired resistance (SAR) > regulatory protein (CBP60/SARD) (8); External stimuli response > pathogen > defense mechanisms > systemic acquired resistance (SAR) > pipecolic acid metabolism (9)
